# D-Amino acid metabolism - Caulifigura coniformis
KEGG pathway ccos00470
Organism: Caulifigura coniformis (Prokaryotes > Bacteria > Planctomycetota > Caulifigura)
The steps and any description are KEGG's general ones. This genome's genes are matched to them by orthology.
Only part of this genome's gene assignments is listed here.
Class: Metabolism > Metabolism of other amino acids

Reactions
  2,5-Dioxopentanoate => 2-Oxoglutarate. 2,5-Dioxopentanoate + NADP+ + H2O <=> 2-Oxoglutarate + NADPH + H+ (R00264, EC 1.2.1.26). Catalysed by 2,5-dioxopentanoate dehydrogenase: aldH (Pan44_52610).
  D-Ornithine <=> 5-Amino-2-oxopentanoic acid. D-Ornithine + 2-Oxo acid <=> 5-Amino-2-oxopentanoic acid + D-Amino acid (R02459, EC 2.6.1.21). Catalysed by D-alanine transaminase: dat (Pan44_13280).
  D-Arginine <=> 5-Guanidino-2-oxopentanoate. D-Arginine + 2-Oxo acid <=> 5-Guanidino-2-oxopentanoate + D-Amino acid (R02924, EC 2.6.1.21). Catalysed by D-alanine transaminase: dat.
  D-Alanine <=> Pyruvate. D-Alanine + 2-Oxoglutarate <=> Pyruvate + D-Glutamate (R01148, EC 2.6.1.21). Catalysed by D-alanine transaminase: dat.
  D-Alanine => D-Alanyl-D-alanine. ATP + 2 D-Alanine <=> ADP + Orthophosphate + D-Alanyl-D-alanine (R01150, EC 6.3.2.4). Catalysed by D-alanine-D-alanine ligase: Pan44_29660.
  D-Alanine <=> Pyruvate. D-Amino acid + Pyruvate <=> 2-Oxo acid + D-Alanine (R01344, EC 2.6.1.21). Catalysed by D-alanine transaminase: dat.
  D-Glutamine => D-Glutamate. D-Glutamine + H2O <=> D-Glutamate + Ammonia (R01579, EC 3.5.1.2). Catalysed by glutaminase: glsA1 (Pan44_01200); phosphoribosylformylglycinamidine synthase subunit PurQ / glutaminase: purQ (Pan44_42220).
  D-Glutamate => UDP-N-acetylmuramoyl-L-alanyl-D-glutamate. ATP + UDP-N-acetylmuramoyl-L-alanine + D-Glutamate <=> ADP + Orthophosphate + UDP-N-acetylmuramoyl-L-alanyl-D-glutamate (R02783, EC 6.3.2.9). Catalysed by UDP-N-acetylmuramoylalanine--D-glutamate ligase: murD (Pan44_20470).
  D-Phenylalanine <=> Phenylpyruvate. D-Phenylalanine + 2-Oxoglutarate <=> Phenylpyruvate + D-Glutamate (R01582, EC 2.6.1.21). Catalysed by D-alanine transaminase: dat.
  LL-2,6-Diaminoheptanedioate <=> meso-2,6-Diaminoheptanedioate (R02735, EC 5.1.1.7). Catalysed by diaminopimelate epimerase: dapF (Pan44_12130).
  meso-2,6-Diaminoheptanedioate => L-Lysine. meso-2,6-Diaminoheptanedioate <=> L-Lysine + CO2 (R00451, EC 4.1.1.20). Catalysed by diaminopimelate decarboxylase: lysA (Pan44_24830).
  D-Lysine => 6-Amino-2-oxohexanoate. D-Lysine + 2-Oxo acid <=> 6-Amino-2-oxohexanoate + D-Amino acid (R02851, EC 2.6.1.21). Catalysed by D-alanine transaminase: dat.
